Organism: Chitinophaga ginsengisegetis. Proteins placed by automatic annotation (unreviewed entries).

Sub-pathway: (R,R)-butane-2,3-diol from pyruvate
Step 2 of 3: acetolactate decarboxylase (EC 4.1.1.5). Genes: SAMN05660461_5206 (A0A1T5P9H0)
  (2S)-2-acetolactate + H(+) = (R)-acetoin + CO2 [RHEA:21580]

Pathway: (R,R)-butane-2,3-diol biosynthesis (polyol metabolism) in Chitinophaga ginsengisegetis.
